Responses to stimuli: biotic stimuli and stresses

Organism: Chenopodium quinoa
Source: Plant Reactome R-CQI-9612650; GO: response to stimulus (GO:0050896)

Inferred computationally, by protein orthology, from the curated rice pathway; names of forms and residue numbers follow that pathway's proteins.

Child pathways:
- Recognition of fungal and bacterial pathogens and immunity response

Participating genes (sub-pathways included) (8): LOC110684054, LOC110684078, LOC110688414, LOC110688442, LOC110700978, LOC110736298, LOC110736865, LOC110737002